Organism: Peptoclostridium acidaminophilum DSM 3953. Proteins placed by automatic annotation (unreviewed entries).

Sub-pathway: L-leucine from 3-methyl-2-oxobutanoate
Step 1 of 4: 2-isopropylmalate synthase (EC 2.3.3.13). Genes: leuA (EAL2_c00790, W8U335)
  3-methyl-2-oxobutanoate + acetyl-CoA + H2O = (2S)-2-isopropylmalate + CoA + H(+) [RHEA:21524]
Step 2 of 4: 3-isopropylmalate dehydratase (EC 4.2.1.33). Genes: leuD (EAL2_c00820, W8T108), leuC (EAL2_c00800, W8TGU9)
  (2R,3S)-3-isopropylmalate = (2S)-2-isopropylmalate [RHEA:32287]
Step 3 of 4: 3-isopropylmalate dehydrogenase (EC 1.1.1.85). Genes: leuB (EAL2_c00830, W8T3L1)
  (2R,3S)-3-isopropylmalate + NAD(+) = 4-methyl-2-oxopentanoate + CO2 + NADH [RHEA:32271]
Step 4 of 4: branched-chain-amino-acid transaminase (EC 2.6.1.42). Genes: ilvE3 (EAL2_c15630, W8TG96)
  L-isoleucine + 2-oxoglutarate = (S)-3-methyl-2-oxopentanoate + L-glutamate [RHEA:24801]
  L-leucine + 2-oxoglutarate = 4-methyl-2-oxopentanoate + L-glutamate [RHEA:18321]
  L-valine + 2-oxoglutarate = 3-methyl-2-oxobutanoate + L-glutamate [RHEA:24813]

Pathway: L-leucine biosynthesis (amino-acid biosynthesis) in Peptoclostridium acidaminophilum DSM 3953.
